Organism: Wenzhouxiangella marina. Proteins placed by automatic annotation (unreviewed entries).

Sub-pathway: L-threonine from L-aspartate
Step 1 of 5: aspartate kinase (EC 2.7.2.4); homoserine dehydrogenase (EC 1.1.1.3). Genes: WM2015_2090 (A0A0K0XXQ1)
  L-aspartate + ATP = 4-phospho-L-aspartate + ADP [RHEA:23776]
  L-homoserine + NAD(+) = L-aspartate 4-semialdehyde + NADH + H(+) [RHEA:15757]
  L-homoserine + NADP(+) = L-aspartate 4-semialdehyde + NADPH + H(+) [RHEA:15761]
Step 2 of 5: aspartate-semialdehyde dehydrogenase (EC 1.2.1.11). Genes: asd (WM2015_2049, A0A0K0XXJ0)
  L-aspartate 4-semialdehyde + phosphate + NADP(+) = 4-phospho-L-aspartate + NADPH + H(+) [RHEA:24284]
Step 3 of 5: homoserine dehydrogenase (EC 1.1.1.3). Genes: WM2015_1785 (A0A0K0XWY7)
  L-homoserine + NAD(+) = L-aspartate 4-semialdehyde + NADH + H(+) [RHEA:15757]
  L-homoserine + NADP(+) = L-aspartate 4-semialdehyde + NADPH + H(+) [RHEA:15761]
Step 4 of 5: homoserine kinase (EC 2.7.1.39). Genes: thrB (WM2015_2091, A0A0K0XXX0)
  L-homoserine + ATP = O-phospho-L-homoserine + ADP + H(+) [RHEA:13985]
Step 5 of 5: threonine synthase (EC 4.2.3.1). Genes: WM2015_2100 (A0A0K0XXR2)
  O-phospho-L-homoserine + H2O = L-threonine + phosphate [RHEA:10840]

Not placed at a step:
Other members. Genes: WM2015_534 (A0A0K0XTG7)

Pathway: L-threonine biosynthesis (amino-acid biosynthesis) in Wenzhouxiangella marina.
